Organism: Oryza glaberrima
Source: PlantRegMap
Method: promoter motif matches that lie in conserved elements or pass the FunTFBS conservation filter

Targets with a functional binding site (FunTFBS) (124):
EPlOGLG00000000116 EPlOGLG00000000162 EPlOGLG00000001137 EPlOGLG00000001628 EPlOGLG00000003796 EPlOGLG00000004886 EPlOGLG00000006185 EPlOGLG00000007352 EPlOGLG00000008418 EPlOGLG00000008714 EPlOGLG00000011100 EPlOGLG00000011197 EPlOGLG00000011853 EPlOGLG00000011941 EPlOGLG00000013870 EPlOGLG00000014418 EPlOGLG00000015626 EPlOGLG00000016682 EPlOGLG00000017381 EPlOGLG00000017618 EPlOGLG00000018050 EPlOGLG00000018455 EPlOGLG00000018585 EPlOGLG00000019665 EPlOGLG00000022733
EPlOGLG00000024172 EPlOGLG00000028495 EPlOGLG00000028649 EPlOGLG00000029000 EPlOGLG00000030740 EPlOGLG00000031396 EPlOGLG00000032475 EPlOGLG00000032577 EPlOGLG00000032584 EPlOGLG00000032627 EPlOGLG00000032641 EPlOGLG00000032650 EPlOGLG00000032667 EPlOGLG00000032709 EPlOGLG00000034969 EPlOGLG00000035878 EPlOGLG00000036800 EPlOGLG00000037031 EPlOGLG00000037124 EPlOGLG00000037656 EPlOGLG00000038027 EPlOGLG00000038262 EPlOGLG00000040086 EPlOGLG00000040468 EPlOGLG00000040536
EPlOGLG00000040599 EPlOGLG00000040965 EPlOGLG00000041024 ORGLA01G0041000 ORGLA01G0065400 ORGLA01G0067100 ORGLA01G0071300 ORGLA01G0137900 ORGLA01G0143000 ORGLA01G0269900 ORGLA01G0342700 ORGLA01G0386800 ORGLA02G0021200 ORGLA02G0025100 ORGLA02G0168200 ORGLA02G0188100 ORGLA02G0238600 ORGLA02G0268100 ORGLA02G0278500 ORGLA02G0336300 ORGLA03G0044300 ORGLA03G0082900 ORGLA03G0126900 ORGLA03G0139700 ORGLA03G0165800
ORGLA03G0250200 ORGLA03G0311000 ORGLA03G0324600 ORGLA03G0349900 ORGLA03G0356600 ORGLA03G0403700 ORGLA04G0107200 ORGLA04G0109700 ORGLA04G0133400 ORGLA04G0154100 ORGLA04G0172200 ORGLA04G0173700 ORGLA04G0253800 ORGLA04G0253900 ORGLA05G0039700 ORGLA05G0177800 ORGLA05G0182700 ORGLA05G0190500 ORGLA05G0227200 ORGLA06G0057500 ORGLA06G0095400 ORGLA06G0107900 ORGLA06G0109600 ORGLA06G0111600 ORGLA06G0211300
ORGLA06G0273600 ORGLA06G0276200 ORGLA07G0059800 ORGLA07G0154700 ORGLA07G0218700 ORGLA08G0005700 ORGLA08G0043100 ORGLA08G0071400 ORGLA08G0181500 ORGLA08G0220000 ORGLA09G0086700 ORGLA09G0158100 ORGLA10G0114900 ORGLA10G0128500 ORGLA11G0040400 ORGLA11G0050000 ORGLA11G0054000 ORGLA11G0088400 ORGLA12G0028000 ORGLA12G0030200 ORGLA12G0098900 ORGLA12G0171700 ORGLA12G0200500 ORGLA12G0205000

Targets with a motif in a conserved element (269):
EPlOGLG00000000846 EPlOGLG00000002345 EPlOGLG00000002660 EPlOGLG00000003114 EPlOGLG00000003756 EPlOGLG00000004914 EPlOGLG00000006086 EPlOGLG00000007281 EPlOGLG00000008076 EPlOGLG00000008423 EPlOGLG00000009002 EPlOGLG00000009451 EPlOGLG00000010706 EPlOGLG00000010875 EPlOGLG00000011138 EPlOGLG00000011594 EPlOGLG00000011672 EPlOGLG00000012181 EPlOGLG00000012525 EPlOGLG00000012797 EPlOGLG00000013519 EPlOGLG00000014104 EPlOGLG00000014395 EPlOGLG00000016164 EPlOGLG00000016215
EPlOGLG00000016443 EPlOGLG00000016934 EPlOGLG00000016959 EPlOGLG00000017537 EPlOGLG00000017718 EPlOGLG00000017765 EPlOGLG00000018893 EPlOGLG00000018941 EPlOGLG00000019458 EPlOGLG00000019714 EPlOGLG00000019878 EPlOGLG00000020404 EPlOGLG00000020510 EPlOGLG00000021774 EPlOGLG00000021986 EPlOGLG00000022512 EPlOGLG00000022805 EPlOGLG00000025322 EPlOGLG00000026078 EPlOGLG00000026494 EPlOGLG00000026735 EPlOGLG00000026739 EPlOGLG00000026893 EPlOGLG00000028317 EPlOGLG00000028461
EPlOGLG00000029222 EPlOGLG00000030991 EPlOGLG00000032032 EPlOGLG00000032590 EPlOGLG00000033018 EPlOGLG00000033137 EPlOGLG00000033297 EPlOGLG00000036087 EPlOGLG00000036540 EPlOGLG00000037203 EPlOGLG00000037358 EPlOGLG00000037393 EPlOGLG00000038790 EPlOGLG00000039044 EPlOGLG00000040297 EPlOGLG00000040532 EPlOGLG00000041187 ndhC ORGLA01G0007500 ORGLA01G0007600 ORGLA01G0019600 ORGLA01G0030100 ORGLA01G0043900 ORGLA01G0049900 ORGLA01G0057300
ORGLA01G0062000 ORGLA01G0069700 ORGLA01G0083800 ORGLA01G0089700 ORGLA01G0117300 ORGLA01G0158500 ORGLA01G0176400 ORGLA01G0205000 ORGLA01G0207600 ORGLA01G0228300 ORGLA01G0251200 ORGLA01G0251300 ORGLA01G0262700 ORGLA01G0262800 ORGLA01G0264500 ORGLA01G0295200 ORGLA01G0305700 ORGLA01G0306600 ORGLA01G0312900 ORGLA01G0313400 ORGLA01G0325500 ORGLA01G0353100 ORGLA01G0359300 ORGLA01G0412600 ORGLA02G0006000
ORGLA02G0010400 ORGLA02G0015000 ORGLA02G0035800 ORGLA02G0043800 ORGLA02G0054100 ORGLA02G0069600 ORGLA02G0081300 ORGLA02G0102100 ORGLA02G0119400 ORGLA02G0174900 ORGLA02G0196200 ORGLA02G0209400 ORGLA02G0222500 ORGLA02G0228800 ORGLA02G0231900 ORGLA02G0236200 ORGLA02G0242100 ORGLA02G0242200 ORGLA02G0248700 ORGLA02G0250500 ORGLA02G0292300 ORGLA02G0322500 ORGLA02G0331500 ORGLA02G0331600 ORGLA02G0343600
ORGLA03G0009100 ORGLA03G0013300 ORGLA03G0018600 ORGLA03G0030100 ORGLA03G0048100 ORGLA03G0053300 ORGLA03G0053400 ORGLA03G0065300 ORGLA03G0089200 ORGLA03G0129000 ORGLA03G0129400 ORGLA03G0145500 ORGLA03G0154600 ORGLA03G0155900 ORGLA03G0183800 ORGLA03G0270200 ORGLA03G0280200 ORGLA03G0303000 ORGLA03G0317700 ORGLA03G0335300 ORGLA03G0341900 ORGLA03G0359000 ORGLA03G0359900 ORGLA03G0360000 ORGLA03G0381000
ORGLA03G0408600 ORGLA04G0116900 ORGLA04G0118400 ORGLA04G0156400 ORGLA04G0171700 ORGLA04G0222700 ORGLA04G0270100 ORGLA04G0278100 ORGLA05G0025900 ORGLA05G0037000 ORGLA05G0041300 ORGLA05G0044400 ORGLA05G0086200 ORGLA05G0107800 ORGLA05G0113600 ORGLA05G0147500 ORGLA05G0166900 ORGLA05G0183700 ORGLA05G0196600 ORGLA05G0205900 ORGLA05G0233600 ORGLA05G0239100 ORGLA06G0018000 ORGLA06G0019300 ORGLA06G0022700
ORGLA06G0041400 ORGLA06G0068400 ORGLA06G0070600 ORGLA06G0075900 ORGLA06G0097200 ORGLA06G0119300 ORGLA06G0124800 ORGLA06G0140700 ORGLA06G0164000 ORGLA06G0170100 ORGLA06G0171900 ORGLA06G0185400 ORGLA06G0214300 ORGLA06G0218700 ORGLA06G0227900 ORGLA06G0249300 ORGLA07G0011900 ORGLA07G0021200 ORGLA07G0028400 ORGLA07G0031000 ORGLA07G0043800 ORGLA07G0045900 ORGLA07G0048000 ORGLA07G0057900 ORGLA07G0060100
ORGLA07G0142400 ORGLA07G0149200 ORGLA07G0151400 ORGLA07G0162200 ORGLA07G0165600 ORGLA07G0166600 ORGLA07G0168900 ORGLA07G0170300 ORGLA07G0170400 ORGLA07G0175300 ORGLA07G0189500 ORGLA07G0195600 ORGLA07G0204600 ORGLA07G0209600 ORGLA07G0222800 ORGLA07G0253800 ORGLA07G0254600 ORGLA07G0254900 ORGLA08G0010000 ORGLA08G0011300 ORGLA08G0019200 ORGLA08G0026700 ORGLA08G0120900 ORGLA08G0128400 ORGLA08G0133000
ORGLA08G0165000 ORGLA08G0176900 ORGLA08G0193700 ORGLA09G0002500 ORGLA09G0029100 ORGLA09G0040600 ORGLA09G0057300 ORGLA09G0062100 ORGLA09G0065000 ORGLA09G0071700 ORGLA09G0075900 ORGLA09G0081700 ORGLA09G0098000 ORGLA09G0102400 ORGLA09G0108600 ORGLA09G0150800 ORGLA09G0151900 ORGLA09G0168600 ORGLA10G0057600 ORGLA10G0078400 ORGLA10G0085800 ORGLA10G0124600 ORGLA10G0141300 ORGLA10G0145200 ORGLA11G0029000
ORGLA11G0063300 ORGLA11G0070100 ORGLA11G0108000 ORGLA11G0130000 ORGLA11G0130200 ORGLA11G0135200 ORGLA11G0147200 ORGLA11G0162400 ORGLA11G0183600 ORGLA11G0215600 ORGLA12G0051700 ORGLA12G0080000 ORGLA12G0090200 ORGLA12G0099200 ORGLA12G0106300 ORGLA12G0110000 ORGLA12G0118200 ORGLA12G0128500 ORGLA12G0137500

Regulon: ORGLA01G0286100 targets
